RNA processing > RNA modification > N6-threonylcarbamoylation > mitochondrial tRNA threonylcarbamoyl transferase
Digitaria exilis, MapMan bin assignment (PLAZA 5.0)

Identifier: 16.5.2.3
Parent bin: RNA processing > RNA modification > N6-threonylcarbamoylation

Genes assigned to this bin (1):
- GCP1
